Organism: Rattus norvegicus (translated from human by orthology)
Evidence: text mining, prediction, high-throughput screens or automatic expansion of pathway diagrams; not curated as such by hand

Text-mined or predicted regulation:
- Phosphorylation at Ser181 by Cdk5r1 [Sparser; PMID 23153957]

Target: Hmgb1
Identifier: P63159
Protein name: High mobility group protein B1